L-histidine biosynthesis in Paenibacillus agilis

Class: Amino-acid biosynthesis. Proteins placed by automatic annotation (unreviewed entries).

Sub-pathway: L-histidine from 5-phospho-alpha-D-ribose 1-diphosphate
Step 1 of 9: ATP phosphoribosyltransferase (EC 2.4.2.17). Genes: hisG (FPZ44_19075, A0A559IK42)
  1-(5-phospho-beta-D-ribosyl)-ATP + diphosphate = 5-phospho-alpha-D-ribose 1-diphosphate + ATP [RHEA:18473]
Step 3 of 9: phosphoribosyl-AMP cyclohydrolase (EC 3.5.4.19); phosphoribosyl-ATP diphosphatase (EC 3.6.1.31). Genes: hisI (FPZ44_19105, A0A559IKF7)
  1-(5-phospho-beta-D-ribosyl)-5'-AMP + H2O = 1-(5-phospho-beta-D-ribosyl)-5-[(5-phospho-beta-D-ribosylamino)methylideneamino]imidazole-4-carboxamide [RHEA:20049]
  1-(5-phospho-beta-D-ribosyl)-ATP + H2O = 1-(5-phospho-beta-D-ribosyl)-5'-AMP + diphosphate + H(+) [RHEA:22828]
Step 4 of 9: 1-(5-phosphoribosyl)-5-[(5-phosphoribosylamino)methylideneamino]imidazole-4-carboxamide isomerase (EC 5.3.1.16). Genes: hisA (FPZ44_19095, A0A559IK44)
  1-(5-phospho-beta-D-ribosyl)-5-[(5-phospho-beta-D-ribosylamino)methylideneamino]imidazole-4-carboxamide = 5-[(5-phospho-1-deoxy-D-ribulos-1-ylimino)methylamino]-1-(5-phospho-beta-D-ribosyl)imidazole-4-carboxamide [RHEA:15469]
Step 5 of 9: imidazole glycerol-phosphate synthase (EC 4.3.2.10). Genes: hisF (FPZ44_19100, A0A559IK39)
  5-[(5-phospho-1-deoxy-D-ribulos-1-ylimino)methylamino]-1-(5-phospho-beta-D-ribosyl)imidazole-4-carboxamide + L-glutamine = D-erythro-1-(imidazol-4-yl)glycerol 3-phosphate + 5-amino-1-(5-phospho-beta-D-ribosyl)imidazole-4-carboxamide + L-glutamate + H(+) [RHEA:24793]
Step 5 of 9: imidazole glycerol-phosphate synthase (EC 4.3.2.10); glutaminase (EC 3.5.1.2). Genes: hisH (FPZ44_19090, A0A559IK78)
  5-[(5-phospho-1-deoxy-D-ribulos-1-ylimino)methylamino]-1-(5-phospho-beta-D-ribosyl)imidazole-4-carboxamide + L-glutamine = D-erythro-1-(imidazol-4-yl)glycerol 3-phosphate + 5-amino-1-(5-phospho-beta-D-ribosyl)imidazole-4-carboxamide + L-glutamate + H(+) [RHEA:24793]
  L-glutamine + H2O = L-glutamate + NH4(+) [RHEA:15889]
Step 6 of 9: imidazoleglycerol-phosphate dehydratase (EC 4.2.1.19). Genes: hisB (FPZ44_19085, A0A559IK29)
  D-erythro-1-(imidazol-4-yl)glycerol 3-phosphate = 3-(imidazol-4-yl)-2-oxopropyl phosphate + H2O [RHEA:11040]
Step 7 of 9: histidinol-phosphate transaminase (EC 2.6.1.9). Genes: hisC (FPZ44_03285, A0A559IX21), hisC (FPZ44_07435, A0A559IZ38)
  L-histidinol phosphate + 2-oxoglutarate = 3-(imidazol-4-yl)-2-oxopropyl phosphate + L-glutamate [RHEA:23744]
Step 8 of 9: histidinol-phosphatase (EC 3.1.3.15). Genes: FPZ44_21895 (A0A559IHJ7)
  L-histidinol phosphate + H2O = L-histidinol + phosphate [RHEA:14465]
Step 9 of 9: histidinol dehydrogenase (EC 1.1.1.23). Genes: hisD (FPZ44_19080, A0A559IK35)
  L-histidinol + 2 NAD(+) + H2O = L-histidine + 2 NADH + 3 H(+) [RHEA:20641]

Not placed at a step:
Other members. Genes: hisZ (FPZ44_19070, A0A559IKM8)
